Organism: Lotus japonicus
Source: MapMan bin assignment (PLAZA 5.0)

Synthase (1):
Lj3g0010701

Synthase (2):
Lj4g0002220, Lj6g0020051

Kinase activities (31):
Lj4g0012736, Lj6g0025707, Lj1g0010712, Lj5g0002009, Lj4g0019129, Lj1g0013094, Lj1g0005674, Lj4g0002406, Lj6g0015675, Lj5g0002928, Lj1g0025334, Lj4g0017473, Lj2g0001507, Lj4g0000437, Lj1g0002678, LjContig00222g0022390, Lj5g0022851, Lj2g0023088, Lj1g0012939, Lj4g0011716, Lj1g0011172, Lj3g0025781, Lj1g0006048, Lj1g0018032, Lj3g0019853,
Lj1g0001829, Lj4g0021825, Lj3g0023583, Lj3g0019287, Lj1g0002269, Lj2g0018880

Kinase activities (12):
Lj1g0002363 Lj1g0006389 Lj1g0013791 Lj2g0002901 Lj2g0003395 Lj2g0019252 Lj3g0018600 Lj4g0008531 Lj4g0012651 Lj4g0019831 Lj5g0013555 Lj5g0018838

MapMan bin: Multi-process regulation > phosphatidylinositol and inositol phosphate system > biosynthesis
Identifier: 27.5.1
Parent bin: Multi-process regulation > phosphatidylinositol and inositol phosphate system
Child terms with annotated genes: Multi-process regulation > phosphatidylinositol and inositol phosphate system > biosynthesis > phosphatidylinositol synthase (PIS) (1); Multi-process regulation > phosphatidylinositol and inositol phosphate system > biosynthesis > myo-inositol-1-phosphate synthase (MIPS) (2); Multi-process regulation > phosphatidylinositol and inositol phosphate system > biosynthesis > phosphatidylinositol kinase activities (31); Multi-process regulation > phosphatidylinositol and inositol phosphate system > biosynthesis > inositol phosphate kinase activities (12)
